Pathway: Chloroalkane and chloroalkene degradation - Kolteria novifilia
KEGG pathway knv00625
Organism: Kolteria novifilia (Prokaryotes > Bacteria > Planctomycetota > Kolteria)
Projected from a reference pathway through KEGG orthologs, so not all of it need apply to this organism.
Only part of this genome's gene assignments is listed here.
Class: Metabolism > Xenobiotics biodegradation and metabolism

Reactions:
  Chloroacetaldehyde => Chloroacetic acid. Chloroacetaldehyde + NAD+ + H2O <=> Chloroacetic acid + NADH + H+ (R05286, EC 1.2.1.3). Catalysed by aldehyde dehydrogenase (NAD+): betB (Pan216_44850).
  trans-3-Chloroallyl aldehyde => trans-3-Chloroacrylic acid. trans-3-Chloroallyl aldehyde + H2O <=> trans-3-Chloroacrylic acid + 2 H+ (R05237, EC 1.2.1.3). Catalysed by aldehyde dehydrogenase (NAD+): betB.
  cis-3-Chloroallyl aldehyde => cis-3-Chloroacrylic acid. cis-3-Chloroallyl aldehyde + H2O <=> cis-3-Chloroacrylic acid + 2 H+ (R05238, EC 1.2.1.3). Catalysed by aldehyde dehydrogenase (NAD+): betB.
